EMBL GEMs Paenibacillus naphthalenovorans 32O Y, a genome-scale metabolic model of Paenibacillus naphthalenovorans 32O Y: subsystems with one or two reactions
The model file names no subsystems; reactions are grouped by the subsystem or pathway that their identifiers have in BiGG, VMH, KEGG or MetaCyc, so a group may be only a fragment of its pathway.

Glycolysis
- ATP + 2 H+ + 2-Dehydro-D-gluconate → ADP + 6-Phospho-2-dehydro-D-gluconate in the cytosol. Dehydrogluconokinase (EC 2.7.1.13), encoded by WP_062406457.1.
- Nicotinamide adenine dinucleotide phosphate - reduced + 6-Phospho-2-dehydro-D-gluconate ⇌ 6-Phospho-D-gluconate + 2 H+ + Nicotinamide adenine dinucleotide phosphate in the cytosol. Phosphogluconate 2 dehydrogenase (EC 1.1.1.43), encoded by WP_062408166.1.

Benzoate degradation
- Coenzyme A + 3-Oxoadipyl-CoA → Acetyl-CoA + Succinyl-CoA in the cytosol. 3-oxoadipyl-CoA thiolase (EC 2.3.1.174), encoded by WP_062409134.1 or WP_062410800.1.

Urea cycle and metabolism of amino groups
- 4-Aminobutanal + H2O + Nicotinamide adenine dinucleotide phosphate → 4-Aminobutanoate + 2 H+ + Nicotinamide adenine dinucleotide phosphate - reduced in the cytosol. 4-Aminobutyraldehyde:NAD+ oxidoreductase (EC 1.2.1.3), encoded by WP_062409288.1.

Vitamins & Cofactor Biosynthesis
- Acyl carrier protein + H2O → Apoprotein + H+ + Pantetheine 4'-phosphate in the cytosol. [acyl-carrier-protein] phosphodiesterase (EC 3.1.4.14), encoded by WP_062407288.1.

Propanoate metabolism
- ATP + Coenzyme A + Propionate (n-C3:0) → AMP + Propanoyl-CoA + Diphosphate in the cytosol. Acetyl-CoA synthase (propionate) (EC 6.2.1.17), encoded by WP_062407832.1.

Alternate Carbon, Butanediol Metabolism
- Coenzyme A + Nicotinamide adenine dinucleotide + R Acetoin → Acetaldehyde + Acetyl-CoA + H+ + Nicotinamide adenine dinucleotide - reduced in the cytosol. Acetoin dehydrogenase, encoded by WP_054819504.1 and WP_062409090.1 and WP_062409091.1 and WP_062410974.1.

Transport of unknown mechanism
- Acetamide [extracellular space] ⇌ Acetamide [cytosol]. Acetamide transport, extracellular, no gene assigned.

Coenzymes and prosthetic groups
- 5-amino-1-(5-phospho-D-ribosyl)imidazole + H2O → 4-Amino-5-hydroxymethyl-2-methylpyrimidine + Glycolaldehyde + 0.5 O2 + Phosphate in the cytosol. 4 amino 5 hydroxymethyl 2 methylpyrimidine synthetase, encoded by WP_062408947.1.
- Dethiobiotin + 2 Sulfur → Biotin + H+ + Hydrogen sulfide in the cytosol. Biotin synthase (EC 2.8.1.6), encoded by WP_062409930.1.

Purine metabolism (De novo)
- 5-amino-1-(5-phospho-D-ribosyl)imidazole + ATP + CO2 + H2O → 5-amino-1-(5-phospho-D-ribosyl)imidazole-4-carboxylate + ADP + 2 H+ + Phosphate in the cytosol. Phosphoribosylaminoimidazole carboxylase  ATP dependent, encoded by WP_054819442.1 and WP_062410694.1.

Stickland Reaction
- 2-Oxoglutarate + D-Alanine ⇌ D-Glutamate + Pyruvate in the cytosol. D-alanine transaminase (EC 2.6.1.21), encoded by WP_062407265.1.

Redox Metabolism
- Formaldehyde + H2O + Nicotinamide adenine dinucleotide → Formate + 2 H+ + Nicotinamide adenine dinucleotide - reduced in the cytosol. Aldehyde dehydrogenase  formaldehyde  NAD (EC 1.2.1.46), encoded by WP_054817331.1 or WP_062411157.1.

Glycine, serine and threonine metabolism
- Betaine aldehyde + H2O + Nicotinamide adenine dinucleotide → Glycine betaine + 2 H+ + Nicotinamide adenine dinucleotide - reduced in the cytosol. Betaine-aldehyde dehydrogenase (EC 1.2.1.8), encoded by WP_054817331.1.
- Glycine + H+ + Lipoylprotein → CO2 + S Aminomethyldihydrolipoylprotein in the cytosol. Glycine-cleavage complex (EC 1.4.4.2), encoded by WP_054819593.1 and WP_062411006.1.

Alternate Carbon and Nitrogen source, Amines and Polyamines Metabolism
- Betaine aldehyde + H2O + Nicotinamide adenine dinucleotide phosphate → Glycine betaine + 2 H+ + Nicotinamide adenine dinucleotide phosphate - reduced in the cytosol. Betaine-aldehyde dehydrogenase (EC 1.2.1.8), encoded by WP_054817331.1.
- H2O + Choline sulfate → Choline + H+ + Sulfate in the cytosol. CHOLINE-SULFATASE-RXN (EC 3.1.6.6), encoded by WP_062409524.1.

Butanoate metabolism
- Nicotinamide adenine dinucleotide + R R 2 3 Butanediol ⇌ H+ + Nicotinamide adenine dinucleotide - reduced + R Acetoin in the cytosol. R R  butanediol dehydrogenase (EC 1.1.1.4), encoded by WP_054819503.1.
- CO2 + H2O ⇌ H+ + Bicarbonate in the cytosol. HCO3 equilibration reaction (EC 4.2.1.1), encoded by WP_054819917.1 (can also be spontaneous).

Cellulose Metabolism
- Phosphate + Cellobiose ⇌ D-Glucose 1-phosphate + D-Glucose in the cytosol. Cellobiose phosphorylase (EC 2.4.1.20), encoded by WP_062408651.1.

Other function
- Choline + Flavin adenine dinucleotide oxidized → Betaine aldehyde + Flavin adenine dinucleotide reduced in the cytosol. Choline dehydrogenase  FAD dependent (EC 1.1.99.1), encoded by WP_062409040.1.

Pyrimidine metabolism
- DCMP + H+ + H2O ⇌ DUMP + Ammonium in the cytosol. DCMP deaminase (EC 3.5.4.12), encoded by WP_062407496.1.
- Cytosine + Alpha-D-Ribose 1-phosphate → Cytidine + Phosphate in the cytosol. Pyrimidine-nucleoside phosphorylase (cytosine) (EC 2.4.2.2), encoded by WP_062408911.1.

Secondary transporters
- 2-Dehydro-3-deoxy-D-gluconate [extracellular space] + H+ [extracellular space] ⇌ 2-Dehydro-3-deoxy-D-gluconate [cytosol] + H+ [cytosol]. 2-dehydro-3-deoxy-D-gluconate transport via proton symport, reversible, encoded by WP_062408697.1.
- H+ [extracellular space] + D-Sorbitol [extracellular space] → H+ [cytosol] + D-Sorbitol [cytosol]. D sorbitol transport in via proton symport, no gene assigned.

Folate biosynthesis
- Dihydroneopterin → Glycolaldehyde + 2 Amino 4 hydroxy 6 hydroxymethyl 7 8 dihydropteridine in the cytosol. Dihydroneopterin aldolase, encoded by WP_054819648.1.
- 4-Aminobenzoate + 2 Amino 4 hydroxy 6 hydroxymethyl 7 8 dihydropteridine → Dihydropteroate + H2O in the cytosol. Dihydropteroate synthase, encoded by WP_062410354.1.

UTP/CTP de novo Synthesis
- (S)-Dihydroorotate + Menaquinone 6 ⇌ Orotate + Menaquinol 6 in the cytosol. DHORD3 (EC 1.3.3.1), encoded by WP_062407170.1.

Phenylacetyl-CoA pathway
- Coenzyme A + 2 H2O + 1,2-Dihydroxy-1,2-dihydrophenylacetyl-CoA → (3S)-3-Hydroxyadipyl-CoA + Acetyl-CoA + H+ + H2 in the cytosol. 1,2-Dihydroxy-1,2-dihydrophenylacetyl-CoA Hydratase/Isomerase/Ketothiolase complex, no gene assigned.

Riboflavin metabolism
- GTP + 3 H2O → Formate + 2 H+ + Diphosphate + 2 5 Diamino 6 hydroxy 4 5 phosphoribosylamino pyrimidine in the cytosol. GTP cyclohydrolase II, encoded by WP_062408903.1.
- H+ + H2O + 2 5 Diamino 6 hydroxy 4 5 phosphoribosylamino pyrimidine → 5-Amino-6-(5'-phosphoribosylamino)uracil + Ammonium in the cytosol. Diaminohydroxyphosphoribosylaminopyrimidine deaminase, encoded by WP_062408904.1.

Methane metabolism
- Formate + Nicotinamide adenine dinucleotide → CO2 + Nicotinamide adenine dinucleotide - reduced in the cytosol. Formate dehydrogenase (EC 1.2.1.2), encoded by WP_062410125.1 and WP_062410651.1.

Respiratory chain
- Nicotinamide adenine dinucleotide phosphate + Reduced ferredoxin ⇌ H+ + Nicotinamide adenine dinucleotide phosphate - reduced + Oxidized ferredoxin in the cytosol. FRDO (EC 1.18.1.2), no gene assigned.

Putative Transporters
- D-Galactarate [extracellular space] + H+ [extracellular space] ⇌ D-Galactarate [cytosol] + H+ [cytosol]. D-galactarte transport via proton symport, reversible, no gene assigned.
- 4-Aminobutanoate [cytosol] + L-Glutamate [extracellular space] ⇌ L-Glutamate [cytosol] + 4-Aminobutanoate [extracellular space]. 4-aminobutyrate/glutamate antiport, no gene assigned.

One carbon pool by folate
- 5,6,7,8-Tetrahydrofolate + S Aminomethyldihydrolipoylprotein → 5,10-Methylenetetrahydrofolate + Ammonium + Dihydrolipolprotein in the cytosol. Glycine cleavage complex (EC 2.1.2.10), encoded by WP_062409395.1.

Glutathione metabolism
- 2 Reduced glutathione + Hydrogen peroxide → Oxidized glutathione + 2 H2O in the cytosol. Glutathione peridoxase (EC 1.11.1.9), encoded by WP_054819420.1.

Fatty acid elongation
- Acetyl-CoA + 20 H+ + 7 Malonyl-CoA + 14 Nicotinamide adenine dinucleotide phosphate - reduced → 7 CO2 + 8 Coenzyme A + 6 H2O + Hexadecanoate (n-C16:0) + 14 Nicotinamide adenine dinucleotide phosphate in the cytosol. B-ketoacyl synthetase (palmitate, n-C16:0) (EC 2.3.1.85), encoded by (WP_062407911.1 and WP_062408972.1) or (WP_054818954.1 and WP_062407910.1 and WP_062407911.1 and WP_062409302.1 and WP_062410156.1 and WP_062410893.1).

Starch and sucrose metabolism
- H2O + Maltose → 2 D-Glucose in the cytosol. Alpha glucosidase (EC 3.2.1.20), encoded by WP_062406280.1.
- Maltose + Phosphate → D-Glucose + Beta D Glucose 1 phosphate in the cytosol. Maltose phosphorylase (EC 2.4.1.8), encoded by WP_062410439.1.

Inositol Metabolism
- Coenzyme A + Malonate semialdehyde + Nicotinamide adenine dinucleotide → Acetyl-CoA + CO2 + Nicotinamide adenine dinucleotide - reduced in the cytosol. Methylmalonate-semialdehyde dehydrogenase (malonic semialdehyde) (EC 1.2.1.27), no gene assigned.

Mannitol Metabolism
- Nicotinamide adenine dinucleotide + D-Mannitol → D-Fructose + H+ + Nicotinamide adenine dinucleotide - reduced in the cytosol. Mannitol dehydrogenase (fructose) (EC 1.1.1.67), encoded by WP_054817439.1.
- Nicotinamide adenine dinucleotide + D-Mannitol ⇌ H+ + D-Mannose + Nicotinamide adenine dinucleotide - reduced in the cytosol. Mannitol dehydrogenase (EC 1.1.1.255), encoded by WP_054817439.1.

Nicotinate and nicotinamide metabolism
- H+ + Nicotinate + 5-Phospho-alpha-D-ribose 1-diphosphate → Nicotinate D-ribonucleotide + Diphosphate in the cytosol. NAPRTase (EC 2.4.2.11), encoded by WP_054817458.1.

Purine metabolism
- ATP + IDP → ADP + ITP in the cytosol. Nucleoside diphosphate kinase  ATPIDP (EC 2.7.4.6), encoded by WP_062409013.1.

Other
- H+ + Ammonia ⇌ Ammonium in the cytosol. Ammomnium proton dissociation, spontaneous (no gene).

Biomass and maintenance functions
- ATP + H2O → ADP + H+ + Phosphate in the cytosol. Nucleoside-triphosphatase (ATP) (EC 3.6.4.9), encoded by WP_062407526.1 or WP_062407880.1 or WP_062410345.1.
- ATP + H2O → ADP + H+ + Phosphate in the cytosol. ATP maintenance requirement (EC 3.6.1.15, 3.6.1.3, 3.6.1.5), spontaneous (no gene).

Nitrite metabolism
- Nitrate + Reduced thioredoxin → H2O + Nitrite + Oxidized thioredoxin in the cytosol. NTRARz, encoded by WP_062409835.1.

TCA cycle
- 2-Oxoglutarate + Coenzyme A + H+ + Oxidized ferredoxin → CO2 + Succinyl-CoA + Reduced ferredoxin in the cytosol. 2-oxoglutarate synthase (rev) (EC 1.2.7.3), encoded by WP_054818122.1 and WP_074728473.1.
- Nicotinamide adenine dinucleotide + Dihydrolipoamide → H+ + Nicotinamide adenine dinucleotide - reduced + Lipoamide in the cytosol. Pyruvate dehydrogenase (dihydrolipoamide dehydrogenase) reversible (EC 1.8.1.4), encoded by WP_054818817.1 or WP_054819157.1.

Photorespiration/Glyoxylate Degredation
- H+ + Oxalate → CO2 + Formate in the cytosol. Oxalate decarboxylase (EC 4.1.1.2), encoded by WP_062407024.1.

Aromatic Acid Breakdown
- Phenylacetic acid [extracellular space] ⇌ Phenylacetic acid [periplasm]. Phenylacetic acid transport via outer membrane porin, encoded by WP_062408358.1.

Gluconeogenesis
- H+ + Pyruvate + Lipoamide → CO2 + S-Acetyldihydrolipoamide in the cytosol. Pyruvate dehydrogenase (lipoamide) (EC 1.2.4.1), encoded by WP_062409757.1.
- Coenzyme A + S-Acetyldihydrolipoamide ⇌ Acetyl-CoA + Dihydrolipoamide in the cytosol. Pyruvate dehydrogenase (dihydrolipoamide) reversible (EC 2.3.1.12), no gene assigned.

Phenylalanine metabolism
- H2 + O2 + Phenylacetyl-CoA → 1,2-Dihydroxy-1,2-dihydrophenylacetyl-CoA in the cytosol. Phenylacetyl-CoA oxygenase/reductase, no gene assigned.

Respiration
- ATP + Diphosphate → ADP + Inorganic triphosphate in the cytosol. Polyphosphate kinase, encoded by WP_062406963.1.

Vitamin B6 metabolism
- O2 + Pyridoxine → Hydrogen peroxide + Pyridoxal in the cytosol. Pyridoxine oxidase (EC 1.4.3.5), encoded by WP_062408360.1.

ATP-driven transport
- ATP [cytosol] + H2O [cytosol] + Raffinose [extracellular space] → ADP [cytosol] + H+ [cytosol] + Phosphate [cytosol] + Raffinose [cytosol]. Raffinose transport via ABC system (import), encoded by WP_054819509.1 and WP_062409527.1 and WP_062410911.1.

Pentose and glucuronate interconversions
- ATP + D-Ribulose → ADP + H+ + D-Ribulose 5-phosphate in the cytosol. RBK Dr (EC 2.7.1.16, 2.7.1.47), encoded by WP_062407039.1.

Nucleotides
- ATP + H+ + Sulfate → Adenosine 5'-phosphosulfate + Diphosphate in the cytosol. Sulfate adenylyltransferase (EC 2.7.7.4), encoded by WP_062410386.1.

Oxidoreduction of electron transfer metabolites
- H+ + Nicotinamide adenine dinucleotide phosphate - reduced + Succinyl-CoA ⇌ Coenzyme A + Nicotinamide adenine dinucleotide phosphate + Succinic semialdehyde in the cytosol. Succinyl-coA reductase (NADPH) (EC 1.2.1.76), encoded by WP_062409577.1.

SUCC transport
- ATP [cytosol] + H2O [cytosol] + Succinate [extracellular space] → ADP [cytosol] + H+ [cytosol] + Phosphate [cytosol] + Succinate [cytosol]. Succinate transport via ABC system, encoded by WP_062410231.1.

Cofactor and Prosthetic Group Metabolism
- Hydrogen peroxide + Reduced thioredoxin → 2 H2O + Oxidized thioredoxin in the cytosol. Hydrogen peroxide reductase (thioredoxin) (EC 1.11.1.16), encoded by (WP_054819385.1 and WP_062409920.1) or (WP_062407158.1 and WP_062409920.1).

Glycine, serine, alanine, and threonine metabolism
- L-Allo-threonine → Acetaldehyde + Glycine in the cytosol. L-allo-Threonine Aldolase (EC 4.1.2.5), no gene assigned.

Thiamine metabolism
- H2O + Thiamin → 4-Amino-5-hydroxymethyl-2-methylpyrimidine + 4-Methyl-5-(2-hydroxyethyl)-thiazole + H+ in the cytosol. Thiaminase (EC 3.5.99.2), encoded by WP_062409313.1.

Tryptophan metabolism
- 2-Oxoglutarate + L-Tryptophan ⇌ L-Glutamate + Indolepyruvate in the cytosol. Tryptophan transaminase (EC 2.6.1.27), encoded by WP_054817994.1 or WP_062409433.1 or WP_062409538.1 or WP_062409838.1.

Aminosugar metabolism
- H2O + UDP-N-acetyl-D-glucosamine → N-Acetyl-D-mannosamine + H+ + UDP in the cytosol. UDP-N-acetyl-D-glucosamine 2-epimerase (Hydrolysis) (EC 5.1.3.7), encoded by WP_062409898.1 or WP_062410171.1.

UREA CYCLE
- 2 H+ + H2O + Urea → CO2 + 2 Ammonium in the cytosol. Urease (EC 3.5.1.5), encoded by WP_054817063.1 and WP_062406683.1 and WP_062406684.1.

Transport, ABC system
- ATP [cytosol] + H2O [cytosol] + Urea [periplasm] → ADP [cytosol] + H+ [cytosol] + Phosphate [cytosol] + Urea [cytosol]. Urea transport via ABC system (periplasm), encoded by WP_062406673.1 and WP_062406675.1 and WP_062406677.1 and WP_062406681.1 and WP_062411070.1.